Clusters of the STRING functional association network
Organism: Enterobacter kobei
Each line gives the genes, then the name.

OLR18987.1 (Malonate decarboxylase subunit alpha); mdcB (triphosphoribosyl-dephospho-CoA synthase MdcB); mdcC (Malonate decarboxylase acyl carrier protein); OLR18990.1 (Biotin-independent malonate decarboxylase subunit beta); mdcE (Biotin-independent malonate decarboxylase subunit gamma); OLR18993.1 (phosphoribosyl-dephospho-CoA transferase) -> Mixed, incl. CoA carboxylase activity, and Triphosphoribosyl-dephospho-CoA protein
citG (triphosphoribosyl-dephospho-CoA synthase CitG); OLR18010.1 (holo-ACP synthase CitX); OLR18011.1 (Citrate lyase subunit alpha); OLR18012.1 (Citrate (pro-3S)-lyase subunit beta); citD (Citrate lyase acyl carrier protein); OLR18014.1 ([citrate (pro-3S)-lyase] ligase); OLR18015.1 (5-oxopent-3-ene-1,2,5-tricarboxylate decarboxylase); OLR18016.1 (Malate permease); OLR18017.1 (Histidine kinase); dpiA (Response regulator) -> Mixed, incl. acetyl-CoA metabolic process, and Citrate metabolic process
OLR18010.1 (holo-ACP synthase CitX); OLR18011.1 (Citrate lyase subunit alpha); OLR18012.1 (Citrate (pro-3S)-lyase subunit beta); citD (Citrate lyase acyl carrier protein); OLR18014.1 ([citrate (pro-3S)-lyase] ligase) -> Citrate (pro-3S)-lyase activity, and Citrate metabolic process
OLR19644.1 (cys-tRNA(pro)/cys-tRNA(cys) deacylase); OLR21579.1 (Hypothetical protein); OLR21580.1 (LysR family transcriptional regulator); OLR21581.1 (Phenolic acid decarboxylase); OLR18278.1 (Hypothetical protein) -> Mixed, incl. Calycin, and Aminoacyl-tRNA editing domain
BH713_12925 (Replication protein); OLR21484.1 (Hypothetical protein); OLR21485.1 (Repressor); OLR21770.1 (ATPase); OLR21486.1 (Hypothetical protein) -> Mixed, incl. AAA domain, and Peptidase S24-like
OLR19448.1 (Hypothetical protein); OLR19453.1 (Hypothetical protein); OLR19900.1 (Integrase); OLR19921.1 (Hypothetical protein); OLR19922.1 (Hypothetical protein); OLR19923.1 (Hypothetical protein); OLR19924.1 (Transcriptional regulator); OLR19925.1 (Hypothetical protein); OLR19926.1 (Hypothetical protein); OLR19927.1 (Hypothetical protein); OLR19928.1 (Hypothetical protein); OLR19929.1 (Hypothetical protein); OLR19930.1 (Hypothetical protein); OLR19931.1 (Hypothetical protein); OLR19932.1 (Antitoxin); OLR19949.1 (Hypothetical protein); OLR20167.1 (Hypothetical protein); OLR20168.1 (Hypothetical protein); OLR20678.1 (Integrase); OLR20679.1 (Excisionase); OLR21709.1 (Hypothetical protein); OLR20680.1 (Enterohemolysin); OLR20681.1 (Exodeoxyribonuclease); OLR20682.1 (DNA breaking-rejoining protein); OLR20693.1 (Hypothetical protein); OLR20694.1 (Hypothetical protein); OLR21711.1 (Hypothetical protein); OLR20695.1 (Serine/threonine protein phosphatase); OLR20696.1 (Endodeoxyribonuclease); OLR20698.1 (Tellurite/colicin resistance protein); OLR20745.1 (DUF159 family protein); OLR21759.1 (DNA-binding protein); OLR21365.1 (Transcriptional regulator); OLR21760.1 (Repressor); OLR21367.1 (Hypothetical protein); OLR21368.1 (Hypothetical protein); OLR21369.1 (Hypothetical protein); OLR21370.1 (Hypothetical protein); OLR21371.1 (Hypothetical protein); OLR21372.1 (Hypothetical protein); OLR21373.1 (Excisionase); OLR21374.1 (Integrase); OLR21375.1 (Hypothetical protein); OLR21376.1 (Hypothetical protein); cmoA (carboxy-S-adenosyl-L-methionine synthase CmoA); cmoB (tRNA 5-methoxyuridine(34)/uridine 5-oxyacetic acid(34) synthase CmoB); OLR21495.1 (Hypothetical protein); OLR21496.1 (DNA methyltransferase); OLR21497.1 (Hypothetical protein); OLR21498.1 (Nucleoside 2-deoxyribosyltransferase); OLR21500.1 (Protein ninX); OLR21501.1 (Hypothetical protein); OLR21502.1 (Excisionase); OLR21503.1 (Integrase); lacY-2 (MFS transporter) -> Mostly uncharacterized, incl. DNA integration, and tRNA wobble uridine modification
OLR19900.1 (Integrase); OLR20167.1 (Hypothetical protein); OLR20168.1 (Hypothetical protein); OLR20678.1 (Integrase); OLR20679.1 (Excisionase); OLR21709.1 (Hypothetical protein); OLR20680.1 (Enterohemolysin); OLR20681.1 (Exodeoxyribonuclease); OLR20682.1 (DNA breaking-rejoining protein); OLR20745.1 (DUF159 family protein); OLR21759.1 (DNA-binding protein); OLR21365.1 (Transcriptional regulator); OLR21367.1 (Hypothetical protein); OLR21368.1 (Hypothetical protein); OLR21369.1 (Hypothetical protein); OLR21370.1 (Hypothetical protein); OLR21371.1 (Hypothetical protein); OLR21372.1 (Hypothetical protein); OLR21373.1 (Excisionase); OLR21374.1 (Integrase); OLR21375.1 (Hypothetical protein); OLR21376.1 (Hypothetical protein); cmoA (carboxy-S-adenosyl-L-methionine synthase CmoA); cmoB (tRNA 5-methoxyuridine(34)/uridine 5-oxyacetic acid(34) synthase CmoB); OLR21495.1 (Hypothetical protein); OLR21496.1 (DNA methyltransferase); OLR21497.1 (Hypothetical protein); OLR21498.1 (Nucleoside 2-deoxyribosyltransferase); OLR21500.1 (Protein ninX); OLR21501.1 (Hypothetical protein); OLR21502.1 (Excisionase); OLR21503.1 (Integrase) -> Mostly uncharacterized, incl. DNA integration, and Putative excisionase (DUF1233)
OLR19900.1 (Integrase); OLR20167.1 (Hypothetical protein); OLR20168.1 (Hypothetical protein); OLR20678.1 (Integrase); OLR20679.1 (Excisionase); OLR21709.1 (Hypothetical protein); OLR20680.1 (Enterohemolysin); OLR20681.1 (Exodeoxyribonuclease); OLR20682.1 (DNA breaking-rejoining protein); OLR20745.1 (DUF159 family protein); OLR21759.1 (DNA-binding protein); OLR21365.1 (Transcriptional regulator); OLR21495.1 (Hypothetical protein); OLR21496.1 (DNA methyltransferase); OLR21497.1 (Hypothetical protein); OLR21498.1 (Nucleoside 2-deoxyribosyltransferase); OLR21500.1 (Protein ninX); OLR21501.1 (Hypothetical protein); OLR21502.1 (Excisionase); OLR21503.1 (Integrase) -> Mostly uncharacterized, incl. Pfam phage integrase family, and Putative excisionase (DUF1233)
OLR19900.1 (Integrase); OLR20678.1 (Integrase); OLR20679.1 (Excisionase); OLR20745.1 (DUF159 family protein); OLR21759.1 (DNA-binding protein); OLR21365.1 (Transcriptional regulator) -> Mixed, incl. Pfam phage integrase family, and Cell death
OLR20167.1 (Hypothetical protein); OLR20168.1 (Hypothetical protein); OLR21495.1 (Hypothetical protein); OLR21496.1 (DNA methyltransferase); OLR21497.1 (Hypothetical protein); OLR21498.1 (Nucleoside 2-deoxyribosyltransferase); OLR21500.1 (Protein ninX); OLR21501.1 (Hypothetical protein); OLR21502.1 (Excisionase); OLR21503.1 (Integrase) -> Mixed, incl. Putative excisionase (DUF1233), and Sub-family of tyrosine recombinases
OLR21495.1 (Hypothetical protein); OLR21496.1 (DNA methyltransferase); OLR21497.1 (Hypothetical protein); OLR21498.1 (Nucleoside 2-deoxyribosyltransferase); OLR21500.1 (Protein ninX) -> Mixed, incl. Methyltransferase complex, and 3-5-exoribonuclease activity
yacG (DNA gyrase inhibitor YacG); rdgC (Recombination-associated protein RdgC); ybcJ (Ribosome-associated protein); gyrA (DNA gyrase subunit A); hda (DnaA regulatory inactivator Hda); parC (DNA topoisomerase IV subunit A); parE (DNA topoisomerase IV subunit B); dnaA (Chromosomal replication initiation protein DnaA); recF (DNA replication/repair protein RecF); gyrB (DNA gyrase subunit B) -> DNA topoisomerase, type IIA-like domain superfamily, and Chromosomal replication initiator protein DnaA
OLR21367.1 (Hypothetical protein); OLR21368.1 (Hypothetical protein); OLR21369.1 (Hypothetical protein); OLR21370.1 (Hypothetical protein); OLR21371.1 (Hypothetical protein); OLR21372.1 (Hypothetical protein); OLR21373.1 (Excisionase); OLR21374.1 (Integrase); OLR21375.1 (Hypothetical protein); OLR21376.1 (Hypothetical protein); cmoA (carboxy-S-adenosyl-L-methionine synthase CmoA); cmoB (tRNA 5-methoxyuridine(34)/uridine 5-oxyacetic acid(34) synthase CmoB) -> Mixed, incl. tRNA wobble uridine modification, and 5-deoxynucleotidase activity
OLR21373.1 (Excisionase); OLR21374.1 (Integrase); OLR21375.1 (Hypothetical protein); OLR21376.1 (Hypothetical protein); cmoA (carboxy-S-adenosyl-L-methionine synthase CmoA); cmoB (tRNA 5-methoxyuridine(34)/uridine 5-oxyacetic acid(34) synthase CmoB) -> Mixed, incl. tRNA wobble uridine modification, and Putative excisionase (DUF1233)
OLR21367.1 (Hypothetical protein); OLR21368.1 (Hypothetical protein); OLR21369.1 (Hypothetical protein); OLR21370.1 (Hypothetical protein); OLR21371.1 (Hypothetical protein) -> Mixed, incl. 5-deoxynucleotidase activity
yacG (DNA gyrase inhibitor YacG); gyrA (DNA gyrase subunit A); parC (DNA topoisomerase IV subunit A); parE (DNA topoisomerase IV subunit B); gyrB (DNA gyrase subunit B) -> DNA topoisomerase, type IIA-like domain superfamily
OLR19448.1 (Hypothetical protein); OLR19453.1 (Hypothetical protein); OLR19921.1 (Hypothetical protein); OLR19922.1 (Hypothetical protein); OLR19923.1 (Hypothetical protein); OLR19924.1 (Transcriptional regulator); OLR19925.1 (Hypothetical protein); OLR19926.1 (Hypothetical protein); OLR19927.1 (Hypothetical protein); OLR19928.1 (Hypothetical protein); OLR19929.1 (Hypothetical protein); OLR19930.1 (Hypothetical protein); OLR19931.1 (Hypothetical protein); OLR19932.1 (Antitoxin); OLR19949.1 (Hypothetical protein); OLR20693.1 (Hypothetical protein); OLR20694.1 (Hypothetical protein); OLR21711.1 (Hypothetical protein); OLR20695.1 (Serine/threonine protein phosphatase); OLR20696.1 (Endodeoxyribonuclease); OLR20698.1 (Tellurite/colicin resistance protein); OLR21760.1 (Repressor); lacY-2 (MFS transporter) -> Mostly uncharacterized, incl. WYL domain, and RadC-like JAB domain
OLR19922.1 (Hypothetical protein); OLR19923.1 (Hypothetical protein); OLR19924.1 (Transcriptional regulator); OLR19925.1 (Hypothetical protein); OLR19926.1 (Hypothetical protein); OLR19927.1 (Hypothetical protein); OLR19928.1 (Hypothetical protein); OLR19929.1 (Hypothetical protein); OLR19930.1 (Hypothetical protein); OLR19931.1 (Hypothetical protein); OLR19932.1 (Antitoxin); OLR21760.1 (Repressor); lacY-2 (MFS transporter) -> Mostly uncharacterized, incl. WYL domain, and RadC-like JAB domain
OLR19923.1 (Hypothetical protein); OLR19928.1 (Hypothetical protein); OLR19929.1 (Hypothetical protein); OLR19930.1 (Hypothetical protein); OLR19931.1 (Hypothetical protein); OLR19932.1 (Antitoxin) -> Mixed, incl. RadC-like JAB domain, and Cytoskeletal protein binding
OLR20693.1 (Hypothetical protein); OLR20694.1 (Hypothetical protein); OLR21711.1 (Hypothetical protein); OLR20695.1 (Serine/threonine protein phosphatase); OLR20696.1 (Endodeoxyribonuclease) -> Mixed, incl. Endodeoxyribonuclease RusA, and Protein serine/threonine phosphatase activity
OLR20601.1 (Hypothetical protein); OLR20602.1 (Derived by automated computational analysis using gene prediction meth); OLR20603.1 (DUF2770 domain-containing protein); OLR21585.1 (Derived by automated computational analysis using gene prediction meth); OLR21586.1 (Hypothetical protein); OLR21587.1 (RNA polymerase subunit sigma-24); OLR21588.1 (Hypothetical protein); OLR21777.1 (Hypothetical protein); OLR18279.1 (Recombinase XerD); OLR18280.1 (Relaxase); OLR19107.1 (DNA-binding protein); OLR18314.1 (Conjugal transfer protein TraG); OLR18315.1 (Hypothetical protein); OLR18316.1 (Integrating conjugative element protein); OLR18317.1 (Integrating conjugative element protein); OLR18318.1 (Integrating conjugative element protein); OLR18325.1 (Acetyltransferase); OLR18326.1 (Conjugative transfer ATPase); OLR18327.1 (Conjugal transfer protein); OLR18328.1 (Hypothetical protein); OLR18329.1 (Integrating conjugative element protein); OLR18330.1 (Integrating conjugative element protein); OLR18331.1 (Integrating conjugative element protein); OLR18332.1 (Hypothetical protein); OLR19108.1 (Integrating conjugative element membrane protein); OLR18333.1 (Integrating conjugative element protein); OLR18334.1 (Hypothetical protein); OLR18335.1 (Hypothetical protein); OLR18336.1 (Integrating conjugative element membrane protein); OLR18337.1 (Conjugative coupling factor TraD, PFGI-1 class); OLR18338.1 (Hypothetical protein); OLR18339.1 (Restriction endonuclease); OLR18340.1 (Conjugal transfer protein); OLR18341.1 (Lytic transglycosylase); OLR18342.1 (Integrating conjugative element protein); OLR18343.1 (Hypothetical protein); OLR18344.1 (Pilus assembly protein PilL); OLR18345.1 (Hypothetical protein); OLR18346.1 (Hypothetical protein); OLR18348.1 (Hypothetical protein); OLR18350.1 (Hypothetical protein); OLR18351.1 (Integrating conjugative element protein); OLR18352.1 (Hypothetical protein); OLR18353.1 (Hypothetical protein); OLR18354.1 (Hypothetical protein); OLR18355.1 (Hypothetical protein); OLR18356.1 (Chromosome partitioning protein ParB); OLR18358.1 (Chromosome partitioning protein ParA); OLR18359.1 (Hypothetical protein); OLR18360.1 (Cold-shock protein) -> Mostly uncharacterized, incl. Biological process involved in interspecies interaction between organisms, and DNA integration
OLR18279.1 (Recombinase XerD); OLR18280.1 (Relaxase); OLR19107.1 (DNA-binding protein); OLR18314.1 (Conjugal transfer protein TraG); OLR18316.1 (Integrating conjugative element protein); OLR18317.1 (Integrating conjugative element protein); OLR18325.1 (Acetyltransferase); OLR18326.1 (Conjugative transfer ATPase); OLR18327.1 (Conjugal transfer protein); OLR18328.1 (Hypothetical protein); OLR18329.1 (Integrating conjugative element protein); OLR18330.1 (Integrating conjugative element protein); OLR18331.1 (Integrating conjugative element protein); OLR18332.1 (Hypothetical protein); OLR19108.1 (Integrating conjugative element membrane protein); OLR18333.1 (Integrating conjugative element protein); OLR18334.1 (Hypothetical protein); OLR18335.1 (Hypothetical protein); OLR18336.1 (Integrating conjugative element membrane protein); OLR18337.1 (Conjugative coupling factor TraD, PFGI-1 class); OLR18338.1 (Hypothetical protein); OLR18339.1 (Restriction endonuclease); OLR18340.1 (Conjugal transfer protein); OLR18341.1 (Lytic transglycosylase); OLR18342.1 (Integrating conjugative element protein); OLR18343.1 (Hypothetical protein); OLR18344.1 (Pilus assembly protein PilL); OLR18345.1 (Hypothetical protein); OLR18346.1 (Hypothetical protein); OLR18348.1 (Hypothetical protein); OLR18350.1 (Hypothetical protein); OLR18351.1 (Integrating conjugative element protein); OLR18352.1 (Hypothetical protein); OLR18353.1 (Hypothetical protein); OLR18354.1 (Hypothetical protein); OLR18355.1 (Hypothetical protein); OLR18356.1 (Chromosome partitioning protein ParB); OLR18358.1 (Chromosome partitioning protein ParA); OLR18359.1 (Hypothetical protein); OLR18360.1 (Cold-shock protein) -> Mostly uncharacterized, incl. DNA integration, and Defense response
OLR18279.1 (Recombinase XerD); OLR18280.1 (Relaxase); OLR19107.1 (DNA-binding protein); OLR18314.1 (Conjugal transfer protein TraG); OLR18316.1 (Integrating conjugative element protein); OLR18317.1 (Integrating conjugative element protein); OLR18325.1 (Acetyltransferase); OLR18326.1 (Conjugative transfer ATPase); OLR18327.1 (Conjugal transfer protein); OLR18328.1 (Hypothetical protein); OLR18329.1 (Integrating conjugative element protein); OLR18330.1 (Integrating conjugative element protein); OLR18331.1 (Integrating conjugative element protein); OLR18332.1 (Hypothetical protein); OLR19108.1 (Integrating conjugative element membrane protein); OLR18333.1 (Integrating conjugative element protein); OLR18334.1 (Hypothetical protein); OLR18335.1 (Hypothetical protein); OLR18336.1 (Integrating conjugative element membrane protein); OLR18337.1 (Conjugative coupling factor TraD, PFGI-1 class); OLR18338.1 (Hypothetical protein); OLR18339.1 (Restriction endonuclease); OLR18340.1 (Conjugal transfer protein); OLR18341.1 (Lytic transglycosylase); OLR18342.1 (Integrating conjugative element protein); OLR18343.1 (Hypothetical protein); OLR18344.1 (Pilus assembly protein PilL); OLR18345.1 (Hypothetical protein); OLR18346.1 (Hypothetical protein); OLR18348.1 (Hypothetical protein); OLR18351.1 (Integrating conjugative element protein); OLR18352.1 (Hypothetical protein); OLR18354.1 (Hypothetical protein); OLR18356.1 (Chromosome partitioning protein ParB); OLR18358.1 (Chromosome partitioning protein ParA) -> Mostly uncharacterized, incl. DNA integration, and Defense response
OLR18279.1 (Recombinase XerD); OLR18280.1 (Relaxase); OLR19107.1 (DNA-binding protein); OLR18314.1 (Conjugal transfer protein TraG); OLR18316.1 (Integrating conjugative element protein); OLR18317.1 (Integrating conjugative element protein); OLR18326.1 (Conjugative transfer ATPase); OLR18327.1 (Conjugal transfer protein); OLR18329.1 (Integrating conjugative element protein); OLR18330.1 (Integrating conjugative element protein); OLR18331.1 (Integrating conjugative element protein); OLR18332.1 (Hypothetical protein); OLR19108.1 (Integrating conjugative element membrane protein); OLR18336.1 (Integrating conjugative element membrane protein); OLR18337.1 (Conjugative coupling factor TraD, PFGI-1 class); OLR18338.1 (Hypothetical protein); OLR18339.1 (Restriction endonuclease); OLR18340.1 (Conjugal transfer protein); OLR18341.1 (Lytic transglycosylase); OLR18342.1 (Integrating conjugative element protein); OLR18343.1 (Hypothetical protein); OLR18344.1 (Pilus assembly protein PilL); OLR18345.1 (Hypothetical protein); OLR18346.1 (Hypothetical protein); OLR18348.1 (Hypothetical protein); OLR18351.1 (Integrating conjugative element protein); OLR18352.1 (Hypothetical protein); OLR18354.1 (Hypothetical protein); OLR18356.1 (Chromosome partitioning protein ParB); OLR18358.1 (Chromosome partitioning protein ParA) -> Mostly uncharacterized, incl. DNA integration, and Defense response
OLR18314.1 (Conjugal transfer protein TraG); OLR18316.1 (Integrating conjugative element protein); OLR18317.1 (Integrating conjugative element protein); OLR18326.1 (Conjugative transfer ATPase); OLR18327.1 (Conjugal transfer protein); OLR18329.1 (Integrating conjugative element protein); OLR18330.1 (Integrating conjugative element protein); OLR18331.1 (Integrating conjugative element protein); OLR18332.1 (Hypothetical protein); OLR19108.1 (Integrating conjugative element membrane protein); OLR18336.1 (Integrating conjugative element membrane protein); OLR18337.1 (Conjugative coupling factor TraD, PFGI-1 class); OLR18340.1 (Conjugal transfer protein); OLR18341.1 (Lytic transglycosylase); OLR18342.1 (Integrating conjugative element protein); OLR18344.1 (Pilus assembly protein PilL); OLR18348.1 (Hypothetical protein); OLR18351.1 (Integrating conjugative element protein); OLR18352.1 (Hypothetical protein); OLR18354.1 (Hypothetical protein); OLR18356.1 (Chromosome partitioning protein ParB); OLR18358.1 (Chromosome partitioning protein ParA) -> Mostly uncharacterized, incl. Peptidoglycan muralytic activity, and NUBPL iron-transfer P-loop NTPase
OLR18314.1 (Conjugal transfer protein TraG); OLR18316.1 (Integrating conjugative element protein); OLR18317.1 (Integrating conjugative element protein); OLR18326.1 (Conjugative transfer ATPase); OLR18327.1 (Conjugal transfer protein); OLR18329.1 (Integrating conjugative element protein); OLR18330.1 (Integrating conjugative element protein); OLR18331.1 (Integrating conjugative element protein); OLR18332.1 (Hypothetical protein); OLR19108.1 (Integrating conjugative element membrane protein); OLR18336.1 (Integrating conjugative element membrane protein); OLR18337.1 (Conjugative coupling factor TraD, PFGI-1 class); OLR18340.1 (Conjugal transfer protein); OLR18341.1 (Lytic transglycosylase); OLR18342.1 (Integrating conjugative element protein); OLR18344.1 (Pilus assembly protein PilL); OLR18348.1 (Hypothetical protein) -> Mostly uncharacterized, incl. Peptidoglycan muralytic activity, and Glutathione oxidoreductase activity
OLR18326.1 (Conjugative transfer ATPase); OLR18327.1 (Conjugal transfer protein); OLR18329.1 (Integrating conjugative element protein); OLR18330.1 (Integrating conjugative element protein); OLR18331.1 (Integrating conjugative element protein); OLR18332.1 (Hypothetical protein) -> Mixed, incl. Protein transmembrane transport, and Hydrolase activity, hydrolyzing O-glycosyl compounds
OLR18336.1 (Integrating conjugative element membrane protein); OLR18337.1 (Conjugative coupling factor TraD, PFGI-1 class); OLR18340.1 (Conjugal transfer protein); OLR18341.1 (Lytic transglycosylase); OLR18342.1 (Integrating conjugative element protein) -> Mixed, incl. Transglycosylase SLT domain, and Glutathione oxidoreductase activity
OLR18351.1 (Integrating conjugative element protein); OLR18352.1 (Hypothetical protein); OLR18354.1 (Hypothetical protein); OLR18356.1 (Chromosome partitioning protein ParB); OLR18358.1 (Chromosome partitioning protein ParA) -> Mixed, incl. NUBPL iron-transfer P-loop NTPase
OLR18338.1 (Hypothetical protein); OLR18339.1 (Restriction endonuclease); OLR18343.1 (Hypothetical protein); OLR18345.1 (Hypothetical protein); OLR18346.1 (Hypothetical protein) -> Mixed, incl. Restriction endonuclease, and Toxin-antitoxin complex
OLR18325.1 (Acetyltransferase); OLR18328.1 (Hypothetical protein); OLR18333.1 (Integrating conjugative element protein); OLR18334.1 (Hypothetical protein); OLR18335.1 (Hypothetical protein) -> Uncharacterized
OLR18350.1 (Hypothetical protein); OLR18353.1 (Hypothetical protein); OLR18355.1 (Hypothetical protein); OLR18359.1 (Hypothetical protein); OLR18360.1 (Cold-shock protein) -> Mixed, incl. Cold-shock protein, DNA-binding, and Zinc ion binding
OLR20601.1 (Hypothetical protein); OLR20602.1 (Derived by automated computational analysis using gene prediction meth); OLR20603.1 (DUF2770 domain-containing protein); OLR21585.1 (Derived by automated computational analysis using gene prediction meth); OLR21586.1 (Hypothetical protein); OLR21587.1 (RNA polymerase subunit sigma-24); OLR21588.1 (Hypothetical protein); OLR21777.1 (Hypothetical protein) -> Mixed, incl. YceI-like domain, and Prokaryotic cytochrome b561
OLR19177.1 (Transcriptional regulator); OLR19178.1 (Cytoplasmic protein); OLR19198.1 (Hypothetical protein); OLR19418.1 (Hypothetical protein); OLR19419.1 (Hypothetical protein); OLR19421.1 (Hypothetical protein); OLR19422.1 (Addiction module antidote protein, HigA family); OLR19423.1 (Permease); OLR19424.1 (Na+/H+ antiporter); OLR19449.1 (Toxin of the ChpB-ChpS toxin-antitoxin system); OLR19450.1 (Part of the toxin-antitoxin ChpB-ChpS system); OLR19624.1 (Cell filamentation protein Fic); OLR20076.1 (Transcriptional regulator); OLR20077.1 (Serine/threonine protein kinase); OLR20363.1 (Antitoxin); OLR20364.1 (VapC toxin family PIN domain ribonuclease); OLR21206.1 (Antitoxin); OLR21207.1 (Hypothetical protein); OLR21747.1 (Hypothetical protein); OLR21529.1 (Pemk protein); OLR21530.1 (Antitoxin); OLR21611.1 (Transcriptional regulator); OLR21612.1 (Diaminopimelate decarboxylase); OLR18096.1 (Hypothetical protein); OLR18097.1 (Hypothetical protein); OLR18490.1 (DNA repair protein); OLR19114.1 (Toxin HicA); OLR18898.1 (Hypothetical protein); OLR18899.1 (Addiction module toxin RelE); OLR18978.1 (Transcriptional regulator); OLR18979.1 (Addiction module toxin RelE) -> Mixed, incl. Toxin-antitoxin complex, and Helix-turn-helix XRE-family like proteins
OLR19177.1 (Transcriptional regulator); OLR19178.1 (Cytoplasmic protein); OLR19198.1 (Hypothetical protein); OLR19449.1 (Toxin of the ChpB-ChpS toxin-antitoxin system); OLR19450.1 (Part of the toxin-antitoxin ChpB-ChpS system); OLR19624.1 (Cell filamentation protein Fic); OLR20076.1 (Transcriptional regulator); OLR20077.1 (Serine/threonine protein kinase); OLR20363.1 (Antitoxin); OLR20364.1 (VapC toxin family PIN domain ribonuclease); OLR21206.1 (Antitoxin); OLR21207.1 (Hypothetical protein); OLR21747.1 (Hypothetical protein); OLR21529.1 (Pemk protein); OLR21530.1 (Antitoxin); OLR21611.1 (Transcriptional regulator); OLR21612.1 (Diaminopimelate decarboxylase); OLR18096.1 (Hypothetical protein); OLR18097.1 (Hypothetical protein); OLR18490.1 (DNA repair protein); OLR19114.1 (Toxin HicA); OLR18898.1 (Hypothetical protein); OLR18899.1 (Addiction module toxin RelE); OLR18978.1 (Transcriptional regulator); OLR18979.1 (Addiction module toxin RelE) -> Mixed, incl. Toxin-antitoxin complex, and Toxin SymE, type I toxin-antitoxin system
OLR19177.1 (Transcriptional regulator); OLR19178.1 (Cytoplasmic protein); OLR19198.1 (Hypothetical protein); OLR19449.1 (Toxin of the ChpB-ChpS toxin-antitoxin system); OLR19450.1 (Part of the toxin-antitoxin ChpB-ChpS system); OLR19624.1 (Cell filamentation protein Fic); OLR20363.1 (Antitoxin); OLR20364.1 (VapC toxin family PIN domain ribonuclease); OLR21206.1 (Antitoxin); OLR21207.1 (Hypothetical protein); OLR21747.1 (Hypothetical protein); OLR21529.1 (Pemk protein); OLR21530.1 (Antitoxin); OLR18490.1 (DNA repair protein); OLR19114.1 (Toxin HicA); OLR18898.1 (Hypothetical protein); OLR18899.1 (Addiction module toxin RelE); OLR18978.1 (Transcriptional regulator); OLR18979.1 (Addiction module toxin RelE) -> Toxin-antitoxin complex, and ParD-like antitoxin of type II bacterial toxin-antitoxin system
